Fructose and mannose metabolism in Teredinibacter turnerae T7901
Subsystem of EMBL GEMs Teredinibacter turnerae T7901, a genome-scale metabolic model of Teredinibacter turnerae T7901. It holds 3 reactions and 2 genes.
The model file names no subsystems; reactions are grouped by the subsystem or pathway that their identifiers have in BiGG, VMH, KEGG or MetaCyc, so a group may be only a fragment of its pathway.

- D-Fructose 1-phosphate <-> Dihydroxyacetone phosphate + D-Glyceraldehyde in the cytosol. D Fructose 1 phosphate D glyceraldehyde 3 phosphate lyase (EC 4.1.2.13), no gene assigned.
- GTP + H+ + D-Mannose 1-phosphate -> GDP-D-mannose + Diphosphate in the cytosol. Mannose 1 phosphate guanylyltransferase (EC 2.7.7.13), encoded by WP_015819799.1.
- NAD+ + D-Sorbitol -> D-Fructose + H+ + NADH in the cytosol. D sorbitol dehydrogenase  D fructose producing (EC 1.1.1.15), encoded by WP_015817187.1.

Genes: WP_015819799.1, WP_015817187.1